A KEGG organism pathway
Organism: Methylobacterium aquaticum (Prokaryotes > Bacteria > Alphaproteobacteria > Methylobacterium)
The steps and any description are KEGG's general ones. This genome's genes are matched to them by orthology.

## Reactions
Ubiquinone + NADH + H+ => Ubiquinol + NAD+. Ubiquinone + NADH + H+ + 4 H+ <=> Ubiquinol + NAD+ + 4 H+ (R11945, EC 7.1.1.2). Catalysed by NADH-quinone oxidoreductase subunit A: nuoA (Maq22A_c02835); NADH-quinone oxidoreductase subunit B: nuoB (Maq22A_c02840); NADH-quinone oxidoreductase subunit C: nuoC (Maq22A_c02845).

Name of this pathway: Oxidative phosphorylation - Methylobacterium aquaticum
KEGG pathway maqu00190
Class: Metabolism > Energy metabolism

## Modules complete in this genome
Cytochrome c oxidase, cbb3-type (M00156)
NADH:quinone oxidoreductase, prokaryotes (M00144)
Succinate dehydrogenase, prokaryotes (M00149)
Cytochrome bc1 complex respiratory unit (M00151)
Cytochrome c oxidase, prokaryotes (M00155)
Cytochrome o ubiquinol oxidase (M00417)
F-type ATPase, prokaryotes and chloroplasts (M00157)
